Protein homeostasis > protein quality control > ER Quality Control (ERQC) machinery > BiP chaperone system > ERdj3B-BiP-SDF2 chaperone complex > component SDF2
Triticum turgidum, MapMan bin assignment (PLAZA 5.0)

Identifier: 19.1.1.2.1.3
Parent bin: Protein homeostasis > protein quality control > ER Quality Control (ERQC) machinery > BiP chaperone system > ERdj3B-BiP-SDF2 chaperone complex

Genes assigned to this bin (3):
- TRITD7Bv1G025330
- TRITD7Av1G175880
- TRITD7Av1G050910
